Propanoate metabolism - Candidatus Odyssella acanthamoebae
KEGG pathway paca00640
Organism: Candidatus Odyssella acanthamoebae (Prokaryotes > Bacteria > Alphaproteobacteria > Odyssella)
The steps and any description are KEGG's general ones. This genome's genes are matched to them by orthology.
Class: Metabolism > Carbohydrate metabolism

Propanoyl-CoA metabolism, propanoyl-CoA => succinyl-CoA (module M00741, complete in this genome):
1) Propanoyl-CoA => (S)-Methylmalonyl-CoA. ATP + Propanoyl-CoA + HCO3- <=> ADP + Orthophosphate + (S)-Methylmalonyl-CoA (R01859, EC 6.4.1.3). Catalysed by propionyl-CoA carboxylase alpha subunit: ID47_03895; propionyl-CoA carboxylase beta subunit: ID47_03885.
2) (S)-Methylmalonyl-CoA <=> (R)-Methylmalonyl-CoA. (R)-Methylmalonyl-CoA <=> (S)-Methylmalonyl-CoA (R02765, EC 5.1.99.1). Catalysed by methylmalonyl-CoA/ethylmalonyl-CoA epimerase: ID47_06270.
3) (R)-Methylmalonyl-CoA <=> Succinyl-CoA (R00833, EC 5.4.99.2). Catalysed by methylmalonyl-CoA mutase: ID47_01750.

Further reactions:
  3-Hydroxypropionyl-CoA => 3-Hydroxypropanoate. 3-Hydroxypropanoate + CoA <=> 3-Hydroxypropionyl-CoA + H2O (R03158, EC 3.1.2.4). Catalysed by 3-hydroxyisobutyryl-CoA hydrolase: ID47_07905.
  3-Oxopropanoate => Acetyl-CoA. 3-Oxopropanoate + CoA + NAD+ <=> Acetyl-CoA + CO2 + NADH + H+ (R00705, EC 1.2.1.18, 1.2.1.27). Catalysed by malonate-semialdehyde dehydrogenase (acetylating) / methylmalonate-semialdehyde dehydrogenase: ID47_10985.
  3-Oxopropanoate => Acetyl-CoA. 3-Oxopropanoate + CoA + NADP+ <=> Acetyl-CoA + CO2 + NADPH + H+ (R00706, EC 1.2.1.18). Catalysed by malonate-semialdehyde dehydrogenase (acetylating) / methylmalonate-semialdehyde dehydrogenase: ID47_10985.
  Propanoyl-CoA <=> Propionyladenylate. Propionyladenylate + CoA <=> AMP + Propanoyl-CoA (R00926, EC 6.2.1.1). Catalysed by acetyl-CoA synthetase: ID47_03815.
  Propionyladenylate <=> Propanoate. ATP + Propanoate <=> Diphosphate + Propionyladenylate (R01354, EC 6.2.1.1). Catalysed by acetyl-CoA synthetase: ID47_03815.
  Enzyme N6-(dihydrolipoyl)lysine => Enzyme N6-(lipoyl)lysine. Enzyme N6-(dihydrolipoyl)lysine + NAD+ <=> Enzyme N6-(lipoyl)lysine + NADH + H+ (R07618, EC 1.8.1.4). Catalysed by dihydrolipoyl dehydrogenase: ID47_03610, ID47_01820.
  Acetyl-CoA => Malonyl-CoA. ATP + Acetyl-CoA + HCO3- <=> ADP + Orthophosphate + Malonyl-CoA (R00742, EC 6.4.1.2). Catalysed by acetyl-CoA carboxylase, biotin carboxylase subunit: ID47_09955; acetyl-CoA carboxylase carboxyl transferase subunit alpha: ID47_06900; acetyl-CoA carboxylase carboxyl transferase subunit beta: ID47_02370; acetyl-CoA carboxylase biotin carboxyl carrier protein: ID47_09960.
  (S)-Methylmalonate semialdehyde => Propanoyl-CoA. (S)-Methylmalonate semialdehyde + CoA + NAD+ <=> Propanoyl-CoA + CO2 + NADH + H+ (R00935, EC 1.2.1.27). Catalysed by malonate-semialdehyde dehydrogenase (acetylating) / methylmalonate-semialdehyde dehydrogenase: ID47_10985.
  Succinate <=> Succinyl-CoA. ATP + Succinate + CoA <=> ADP + Orthophosphate + Succinyl-CoA (R00405, EC 6.2.1.5). Catalysed by succinyl-CoA synthetase alpha subunit: ID47_01800; succinyl-CoA synthetase beta subunit: sucC (ID47_01795).

Modules complete in this genome:
  Propanoyl-CoA metabolism, propanoyl-CoA => succinyl-CoA (M00741)
